# Vesicle trafficking > exocytic trafficking > secretory vesicle trafficking

Organism: Ceratophyllum demersum
Source: MapMan bin assignment (PLAZA 5.0)

Vesicle trafficking > exocytic trafficking > secretory vesicle trafficking > membrane trafficking factor (GFS9) (3):
- CDE05G2761
- CDE02G4171
- CDE05G2650

Vesicle trafficking > exocytic trafficking > secretory vesicle trafficking > ECHIDNA-YIP trafficking complex (5):
CDE02G0220 CDE02G4007 CDE04G1806 CDE07G0618 CDE08G1606

Identifier: 22.5.3
Parent bin: Vesicle trafficking > exocytic trafficking
Child terms with annotated genes: Vesicle trafficking > exocytic trafficking > secretory vesicle trafficking > membrane trafficking factor (GFS9) (3); Vesicle trafficking > exocytic trafficking > secretory vesicle trafficking > ECHIDNA-YIP trafficking complex (5)
